Tryptophan metabolism in Bifidobacterium choerinum DSM 20434
Subsystem of AGORA2 Bifidobacterium choerinum DSM 20434, a genome-scale metabolic model of Bifidobacterium choerinum DSM 20434, version 2.01. It holds 6 reactions and 5 genes.

- chorismate + L-glutamine -> anthranilate + L-glutamate + H+ + Pyruvate in the cytosol. anthranilate synthase (EC 4.1.3.27), encoded by K312_RS0101755 and K312_RS0106500.
- anthranilate + 5-Phospho-alpha-D-ribose 1-diphosphate -> Diphosphate + N-(5-Phospho-D-ribosyl)anthranilate in the cytosol. anthranilate phosphoribosyltransferase (EC 2.4.2.18), encoded by K312_RS0102210.
- chorismate + Ammonium -> anthranilate + H2O + H+ + Pyruvate in the cytosol. anthranilate synthase 2 (EC 4.1.3.27), encoded by K312_RS0101755 and K312_RS0106500.
- C-(3-Indolyl)-glycerol 3-phosphate + L-serine -> Glyceraldehyde 3-phosphate + H2O + L-tryptophan in the cytosol. tryptophan synthase (indoleglycerol phosphate) (EC 4.2.1.20), encoded by K312_RS0106525 and K312_RS0106520.
- C-(3-Indolyl)-glycerol 3-phosphate <-> Glyceraldehyde 3-phosphate + Indole in the cytosol. (1S,2R)-1-C-(indol-3-yl)glycerol 3-phosphate (EC 4.2.1.20), encoded by K312_RS0106520 and K312_RS0106525.
- Indole + L-serine -> H2O + L-tryptophan in the cytosol. tryptophan synthase (indole) (EC 4.2.1.122, 4.2.1.20), encoded by K312_RS0106520 and K312_RS0106525.